Organism: Mycetocola tolaasinivorans. Proteins placed by automatic annotation (unreviewed entries).

Sub-pathway: L-homoserine from L-aspartate
Step 1 of 3: aspartate kinase (EC 2.7.2.4). Genes: D9V32_13790 (A0A3L7A4A0)
  L-aspartate + ATP = 4-phospho-L-aspartate + ADP [RHEA:23776]
Step 2 of 3: aspartate-semialdehyde dehydrogenase (EC 1.2.1.11). Genes: asd (D9V32_13795, A0A3L7A1E6)
  L-aspartate 4-semialdehyde + phosphate + NADP(+) = 4-phospho-L-aspartate + NADPH + H(+) [RHEA:24284]
Step 3 of 3: homoserine dehydrogenase (EC 1.1.1.3). Genes: D9V32_14660 (A0A3L7A1U2)
  L-homoserine + NAD(+) = L-aspartate 4-semialdehyde + NADH + H(+) [RHEA:15757]
  L-homoserine + NADP(+) = L-aspartate 4-semialdehyde + NADPH + H(+) [RHEA:15761]

Sub-pathway: L-methionine from L-homocysteine (MetE route)
Step 1 of 1: 5-methyltetrahydropteroyltriglutamate--homocysteine S-methyltransferase (EC 2.1.1.14). Genes: metE (D9V32_09220, A0A3L7A8E6)
  5-methyltetrahydropteroyltri-L-glutamate + L-homocysteine = tetrahydropteroyltri-L-glutamate + L-methionine [RHEA:21196]

Sub-pathway: O-acetyl-L-homoserine from L-homoserine
Step 1 of 1: homoserine O-acetyltransferase (EC 2.3.1.31). Genes: metXA (D9V32_08095, A0A3L7A7F2)
  L-homoserine + acetyl-CoA = O-acetyl-L-homoserine + CoA [RHEA:13701]

Pathway: L-methionine biosynthesis via de novo pathway (amino-acid biosynthesis) in Mycetocola tolaasinivorans.
